Organism: Carica papaya
Source: MapMan bin assignment (PLAZA 5.0)

Genes assigned to this bin (1):
- Cpa.g.sc599.2

MapMan bin: Lipid metabolism > phytosterol biosynthesis > plant sterol pathway > sterol delta14 reductase
Identifier: 5.5.1.3
Parent bin: Lipid metabolism > phytosterol biosynthesis > plant sterol pathway
